Pathway: Phosphonate and phosphinate metabolism - Pseudescherichia vulneris
KEGG pathway pvj00440
Organism: Pseudescherichia vulneris (Prokaryotes > Bacteria > Enterobacteria > Pseudescherichia)
The steps and any description are KEGG's general ones. This genome's genes are matched to them by orthology.
Only part of this genome's gene assignments is listed here.
Class: Metabolism > Metabolism of other amino acids

Natural products containing carbon-phosphorous bonds, so-called C-P compounds, are derivatives of phosphonate and phosphinate with substitution of alkyl group for hydrogen of phosphorus-hydrogen bonds. C-P compounds have been found in many organisms, but only protists and bacteria, mostly Actinobacteria, have biosynthetic capacity. A common reaction in the biosynthetic pathway is C-P bond forming reaction from phosphoenolpyruvate (PEP) to phosphonopyruvate (PnPy) catalyzed by PEP phosphomutase. 2-Aminoethylphosphonate (AEP) is the most abundant C-P compound in the natural world. AEP derivatives include phosphonoprotein, phosphonoglycan, and phosphonolipid. Other known C-P compounds are bioactive substances used in medicine (antibiotics) and agriculture (herbicide) such as fosfomycin, FR-33289, rhizocticin, and bialaphos.

Reactions:
- Methylphosphonate => alpha-D-Ribose 1-methylphosphonate 5-triphosphate. ATP + Methylphosphonate <=> alpha-D-Ribose 1-methylphosphonate 5-triphosphate + Adenine (R10185, EC 2.7.8.37). Catalysed by alpha-D-ribose 1-methylphosphonate 5-triphosphate synthase subunit PhnH: LMA04_14165.
